Protein ubiquitination in Patagioenas fasciata monilis

Class: Protein modification. Proteins placed by automatic annotation (unreviewed entries).

Member: small monomeric GTPase (EC 3.6.5.2). Genes: RAB40C (AV530_001054, A0A1V4KT94)
  GTP + H2O = GDP + phosphate + H(+) [RHEA:19669]
Member: non-specific serine/threonine protein kinase (EC 2.7.11.1). Genes: VPRBP (AV530_004270, A0A1V4KAE7)
  L-threonyl-[protein] + ATP = O-phospho-L-threonyl-[protein] + ADP + H(+) [RHEA:46608]
  L-seryl-[protein] + ATP = O-phospho-L-seryl-[protein] + ADP + H(+) [RHEA:17989]
Member: methyltransferase cap1 (EC 2.1.1.57). Genes: RNF8 (AV530_018858, A0A1V4JJT3)
  a 5'-end (N(7)-methyl 5'-triphosphoguanosine)-ribonucleoside in mRNA + S-adenosyl-L-methionine = a 5'-end (N(7)-methyl 5'-triphosphoguanosine)-(2'-O-methyl-ribonucleoside) in mRNA + S-adenosyl-L-homocysteine + H(+) [RHEA:67020]
Other members. Genes: ASB3 (AV530_000676, A0A1V4IG27), SH3RF1 (AV530_009149, A0A1V4IWA2), TTC3 (AV530_016483, A0A1V4J292), LTN1 (AV530_016550, A0A1V4J3B2), CBLB (AV530_016725, A0A1V4J3F0), CUL4A (AV530_016817, A0A1V4J3P5), MYCBP2 (AV530_016930, A0A1V4J435), SH3RF3 (AV530_016795, A0A1V4J485), SIAH3 (AV530_017016, A0A1V4J4F4), AV530_011052 (A0A1V4J4Z3), UBAC1 (AV530_001915, A0A1V4J5V6), ANAPC2 (AV530_002122, A0A1V4J725), ASB6 (AV530_002015, A0A1V4J7K8), UBE4A (AV530_013798, A0A1V4J7U2), CBL (AV530_013735, A0A1V4J7V6), UHRF2 (AV530_000238, A0A1V4J8L5), SOCS6 (AV530_006127, A0A1V4J8U7), AV530_000260 (A0A1V4J987), ASB15 (AV530_012798, A0A1V4J9H3), RNF20 (AV530_019243, A0A1V4JAS5), UBE3A (AV530_012521, A0A1V4JB33), AV530_012532 (A0A1V4JBE1), ASB11 (AV530_012611, A0A1V4JBP1), RNF41 (AV530_008459, A0A1V4JCD2), KLHL15 (AV530_012667, A0A1V4JD31), NEDD4 (AV530_019415, A0A1V4JDH5), ASB7 (AV530_019534, A0A1V4JDY7), KLHL25 (AV530_019580, A0A1V4JEC4), AV530_000730 (A0A1V4JF33), FBXL5 (AV530_017271, A0A1V4JFF6), ANAPC4 (AV530_017302, A0A1V4JFK0), AV530_020194 (A0A1V4JFS4), ASB5 (AV530_017491, A0A1V4JGE6), NEDD4L (AV530_007915, A0A1V4JGP6), ASB8 (AV530_008383, A0A1V4JIL8), ASB14 (AV530_009389, A0A1V4JIS6), RAD18 (AV530_009405, A0A1V4JIU3), UBR2 (AV530_018778, A0A1V4JJG9), RNF8 (AV530_018858, A0A1V4JJV0), SOCS5 (AV530_018817, A0A1V4JJV5), AV530_014050 (A0A1V4JK87), PARK2 (AV530_005330, A0A1V4JKW3), TULP4 (AV530_005408, A0A1V4JL82), FBXO5 (AV530_005390, A0A1V4JLK4), RNF146 (AV530_005502, A0A1V4JLM8), FBXO25 (AV530_005837, A0A1V4JMT6), PRPF19 (AV530_013486, A0A1V4JPK4), DTX4 (AV530_013617, A0A1V4JPZ9), SIAH1 (AV530_007010, A0A1V4JQ06), SPOP (AV530_001235, A0A1V4JQC6), SOCS7 (AV530_001279, A0A1V4JQD2), IFI35 (AV530_001402, A0A1V4JQV8), DDB1 (AV530_013494, A0A1V4JQX0), AV530_001444 (A0A1V4JQY1), WSB2 (AV530_018231, A0A1V4JR86), RNF185 (AV530_018296, A0A1V4JRC8), KLHL22 (AV530_018328, A0A1V4JRI3), ZNRF3 (AV530_018401, A0A1V4JRP7), CHFR (AV530_018580, A0A1V4JSK4), DTX1 (AV530_014254, A0A1V4JSP1), ANAPC5 (AV530_018511, A0A1V4JTL6), UBA6 (AV530_012124, A0A1V4JV24), CUL1 (AV530_015400, A0A1V4JV91), HECW1 (AV530_015385, A0A1V4JVA9), ASB13 (AV530_008568, A0A1V4JW86), AV530_016174 (A0A1V4JWB7), RNF152 (AV530_016194, A0A1V4JWC9), MYLIP (AV530_016297, A0A1V4JWR6), AV530_014171 (A0A1V4JWW5), RNF182 (AV530_016305, A0A1V4JWZ4), RNF43 (AV530_000443, A0A1V4JZN8), CBLL1 (AV530_000060, A0A1V4JZV7), UHRF1 (AV530_009501, A0A1V4JZX5), RNF2 (AV530_019771, A0A1V4K0V5), FBXO31 (AV530_015185, A0A1V4K1B0), WWP2 (AV530_015255, A0A1V4K1G0), WSB1 (AV530_003275, A0A1V4K227), DTX2 (AV530_003502, A0A1V4K2M8), KLHL36 (AV530_015162, A0A1V4K2T0), RNF166 (AV530_015205, A0A1V4K2Z5), TRIP12 (AV530_005044, A0A1V4K3V8), CUL3 (AV530_005068, A0A1V4K3Z3), SPSB4 (AV530_005094, A0A1V4K405), MARCH4 (AV530_002322, A0A1V4K5W4), DTX3L (AV530_002269, A0A1V4K5W9), UBR3 (AV530_002441, A0A1V4K6K2), ASB18 (AV530_002620, A0A1V4K7C2), MKRN1 (AV530_010795, A0A1V4K801), UBA7 (AV530_004183, A0A1V4K8R7), CISH (AV530_004266, A0A1V4K8S6), CRBN (AV530_004307, A0A1V4K8Y8), SOCS4 (AV530_009753, A0A1V4K9W6), CUL5 (AV530_002937, A0A1V4K9X0), ASB4 (AV530_014381, A0A1V4KBR8), AV530_010215 (A0A1V4KCT6), AV530_004803 (A0A1V4KDZ8), UBR1 (AV530_010441, A0A1V4KEU7), HECTD1 (AV530_010549, A0A1V4KFC8), MIB1 (AV530_006271, A0A1V4KFZ5), TRAF6 (AV530_010311, A0A1V4KG42), RNF138 (AV530_006310, A0A1V4KG44), WWP1 (AV530_006490, A0A1V4KGL4), FBXO43 (AV530_006557, A0A1V4KGU6), DCAF13 (AV530_006581, A0A1V4KH26), ANAPC16 (AV530_016102, A0A1V4KK04), NEURL2 (AV530_018080, A0A1V4KKQ9), AV530_018084 (A0A1V4KKS4), RNF114 (AV530_018187, A0A1V4KL35), CUL2 (AV530_011788, A0A1V4KLM2), AV530_001660 (A0A1V4KLU4), TIPARP (AV530_001694, A0A1V4KLZ4), CRADD (AV530_013927, A0A1V4KN15), KCTD21 (AV530_002778, A0A1V4KN88), KLHL21 (AV530_011197, A0A1V4KNH7), KLHL17 (AV530_011295, A0A1V4KNR9), SPSB1 (AV530_011306, A0A1V4KNU5), UBE4B (AV530_011317, A0A1V4KNW0), RNF168 (AV530_009010, A0A1V4KQU1), FBXO45 (AV530_009013, A0A1V4KQV7), SMURF1 (AV530_000847, A0A1V4KSE9), SPSB3 (AV530_001067, A0A1V4KTB2), SOCS1 (AV530_001174, A0A1V4KTR4), KLHL3 (AV530_008168, A0A1V4KUT3), SOCS3 (AV530_002971, A0A1V4KVD5), SMURF2 (AV530_003064, A0A1V4KVR8), FBXO32 (AV530_017692, A0A1V4KWL7), AV530_001648 (A0A1V4KY20), AV530_003887 (A0A1V4KYZ1), AV530_016124 (A0A1V4KZC4), HECW2 (AV530_014769, A0A1V4L0C9), ASB12 (AV530_003915, A0A1V4L0L0), ASB1 (AV530_014849, A0A1V4L0X4)
